MapMan bin: Protein homeostasis > ubiquitin-proteasome system > membrane-associated protein degradation > CDC48-NPL4-UFD1 chaperone complex > component NPL4
Species: Magnolia biondii
Database: MapMan bin assignment (PLAZA 5.0)
Identifier: 19.2.4.1.3
Parent bin: Protein homeostasis > ubiquitin-proteasome system > membrane-associated protein degradation > CDC48-NPL4-UFD1 chaperone complex

Genes assigned to this bin (1):
- MBI19_g09851_MAGBIO
